Pyruvate oxidation in Ferroglobus placidus DSM 10642

Genome GCF_000025505.1 (Euryarchaeota); 4 of 10 orthologous groups present.

- PorA, Pyruvate:ferredoxin oxidoreductase or related 2-oxoacid:ferredoxin oxidoreductase, alpha subunit (COG0674; EC 1.2.7.1): FERP_RS04475 (WP_012965405.1, 391 aa), FERP_RS06455 (WP_012965796.1, 528 aa), FERP_RS09155 (WP_012966306.1, 374 aa)
- PorB, Pyruvate:ferredoxin oxidoreductase or related 2-oxoacid:ferredoxin oxidoreductase, beta subunit (COG1013; EC 1.2.7.1): FERP_RS04480 (WP_012965406.1, 292 aa), FERP_RS06460 (WP_012965797.1, 249 aa), FERP_RS09150 (WP_012966305.1, 278 aa)
- PorG, Pyruvate:ferredoxin oxidoreductase or related 2-oxoacid:ferredoxin oxidoreductase, gamma subunit (COG1014; EC 1.2.7.1): FERP_RS04465 (WP_012965403.1, 193 aa), FERP_RS05165 (WP_012965539.1, 195 aa), FERP_RS06455 (WP_012965796.1, 528 aa), FERP_RS09165 (WP_012966308.1, 164 aa)
- PorD, Pyruvate:ferredoxin oxidoreductase or related 2-oxoacid:ferredoxin oxidoreductase, delta subunit (COG1144; EC 1.2.7.1): FERP_RS04470 (WP_012965404.1, 97 aa), FERP_RS09160 (WP_012966307.1, 83 aa)
Not found in this genome: AcoB (COG0022), AceF (COG0508), AcoA (COG1071), PflD (COG1882), AceE (COG2609), PDC1 (COG3961)
